Organism: Homo sapiens
Evidence: text mining, prediction, high-throughput screens or automatic expansion of pathway diagrams; not curated as such by hand

Text-mined or predicted regulation:
1. Transcription factors without a cited paper, each regulates transcription of [this gene product]: CEBPA, CTCF, E2F1, EGR1, ESR1, FOS, FOXA1, GATA3, HNF4A, TFAP2C [PAZAR, DoRothEA confidence D]

Target: FKBP6
Identifier: O75344
Protein name: Inactive peptidyl-prolyl cis-trans isomerase FKBP6